Organism: Microlunatus parietis. Proteins placed by automatic annotation (unreviewed entries).

Sub-pathway: (R)-pantoate from 3-methyl-2-oxobutanoate
Step 1 of 2: 3-methyl-2-oxobutanoate hydroxymethyltransferase (EC 2.1.2.11). Genes: panB (BKA15_003676, A0A7Y9LC18)
  (6R)-5,10-methylene-5,6,7,8-tetrahydrofolate + 3-methyl-2-oxobutanoate + H2O = 2-dehydropantoate + (6S)-5,6,7,8-tetrahydrofolate [RHEA:11824]

Sub-pathway: beta-alanine from L-aspartate
Step 1 of 1: aspartate 1-decarboxylase (EC 4.1.1.11). Genes: panD (BKA15_003675, A0A7Y9LDU8)
  L-aspartate + H(+) = beta-alanine + CO2 [RHEA:19497]

Sub-pathway: (R)-pantothenate from (R)-pantoate and beta-alanine
Step 1 of 1: pantoate--beta-alanine ligase (AMP-forming) (EC 6.3.2.1). Genes: panC (BKA15_003677, A0A7Y9I8N1)
  (R)-pantoate + beta-alanine + ATP = (R)-pantothenate + AMP + diphosphate + H(+) [RHEA:10912]

Pathway: (R)-pantothenate biosynthesis (cofactor biosynthesis) in Microlunatus parietis.
